# Protein homeostasis > ubiquitin-proteasome system > 26S proteasome > 19S regulatory particle > non-ATPase components > regulatory component RPN1

Organism: Selaginella moellendorffii
Source: MapMan bin assignment (PLAZA 5.0)

Genes assigned to this bin (1):
- SMO147G0251

Identifier: 19.2.5.2.2.1
Parent bin: Protein homeostasis > ubiquitin-proteasome system > 26S proteasome > 19S regulatory particle > non-ATPase components
